Chlorella Ohadii GEM (fayazsoleymani/c_ohadii_GEM): very long chain fatty acid biosynthesis II
Organism: Chlorella ohadii
13 reactions and 8 genes.

1. 3-oxo-lignoceroyl-CoA reductase;3-oxolignoceroyl-CoA reductase (RXN-13300), EC 1.1.1.330
   3-oxolignoceroyl-CoA + H+ + NADPH => (3R)-3-hydroxylignoceroyl-CoA + NADP+  (endoplasmicReticulum)
   Genes: KAI7841591.1 or KAI7845568.1 or KAI7844061.1 or KAI7845572.1

2. 3-hydroxy-lignoceroyl-CoA dehydratase (RXN-13304), EC 4.2.1.134
   (3R)-3-hydroxylignoceroyl-CoA => trans-lignocer-2-enoyl-CoA + H2O  (endoplasmicReticulum)
   Genes: KAI7840075.1 or KAI7842983.1

3. trans-lignocero-2-enoyl-CoA reductase;trans-lignocer-2-enoyl-CoA reductase (RXN-13308), EC 1.3.1.93
   trans-lignocer-2-enoyl-CoA + H+ + NADPH => lignoceroyl-CoA + NADP+  (endoplasmicReticulum)
   Genes: KAI7842525.1

4. 3-oxo-cerotoyl-CoA synthase;3-oxocerotoyl-CoA synthase (RXN-13296), EC 2.3.1.199
   lignoceroyl-CoA + H+ + malonyl-CoA => 3-oxocerotoyl-CoA + CO2 + coenzyme A  (endoplasmicReticulum)
   Genes: KAI7840225.1

5. 3-hydroxy-cerotoyl-CoA dehydratase (RXN-13305), EC 4.2.1.134
   (3R)-3-hydroxycerotoyl-CoA => trans-cerot-2-enoyl-CoA + H2O  (endoplasmicReticulum)
   Genes: KAI7840075.1 or KAI7842983.1

6. trans-cerot-2-enoyl-CoA reductase (RXN-13309), EC 1.3.1.93
   trans-cerot-2-enoyl-CoA + H+ + NADPH => cerotoyl-CoA + NADP+  (endoplasmicReticulum)
   Genes: KAI7842525.1

7. 3-hydroxy-arachidoyl-CoA dehydratase (RXN-13302), EC 4.2.1.134
   (3R)-3-hydroxy-arachidoyl-CoA => trans-arachido-2-enoyl-CoA + H2O  (endoplasmicReticulum)
   Genes: KAI7840075.1 or KAI7842983.1

8. trans-arachidon-2-enoyl-CoA reductase;trans-arachido-2-enoyl-CoA reductase (RXN-13306), EC 1.3.1.93
   trans-arachido-2-enoyl-CoA + H+ + NADPH => arachidoyl-CoA + NADP+  (endoplasmicReticulum)
   Genes: KAI7842525.1

9. 3-oxobehenoyl-CoA reductase;3-oxo-behenoyl-CoA reductase (RXN-13299), EC 1.1.1.330
   3-oxobehenoyl-CoA + H+ + NADPH => (3R)-3-hydroxybehenoyl-CoA + NADP+  (endoplasmicReticulum)
   Genes: KAI7841591.1 or KAI7845568.1 or KAI7844061.1 or KAI7845572.1

10. 3-hydroxy-behenoyl-CoA dehydratase (RXN-13303), EC 4.2.1.134
   (3R)-3-hydroxybehenoyl-CoA => trans-docos-2-enoyl-CoA + H2O  (endoplasmicReticulum)
   Genes: KAI7840075.1 or KAI7842983.1

11. trans-docosan-2-enoyl-CoA reductase;trans-docos-2-enoyl-CoA reductase (RXN-13307), EC 1.3.1.93
   trans-docos-2-enoyl-CoA + H+ + NADPH => docosanoyl-CoA + NADP+  (endoplasmicReticulum)
   Genes: KAI7842525.1

12. 3-oxoicosanoyl-CoA reductase;3-oxo-arachidoyl-CoA reductase_peroxisome (RXN-13298), EC 1.1.1.330
   3-oxoicosanoyl-CoA + H+ + NADPH => (3R)-3-hydroxy-arachidoyl-CoA + NADP+  (peroxisome)
   Genes: KAI7841591.1 or KAI7845568.1 or KAI7844061.1 or KAI7845572.1

13. 3-oxocerotoyl-CoA reductase;3-oxo-cerotoyl-CoA reductase_peroxisome (RXN-13301), EC 1.1.1.330
   H+ + NADPH + 3-oxocerotoyl-CoA => NADP+ + (3R)-3-hydroxycerotoyl-CoA  (peroxisome)
   Genes: KAI7841591.1 or KAI7845568.1 or KAI7844061.1 or KAI7845572.1